EMBL GEMs Comamonas composti DSM 21721: genome-scale metabolic model of Comamonas composti DSM 21721
Built automatically with CarveMe from the RefSeq genome (Machado et al. 2018, PMID 30192979).

The model has 1818 reactions, 1269 metabolites and 901 genes. Metabolites by compartment: cytosol 874, periplasm 239, extracellular space 156.
The model file names no subsystems; reactions are grouped by the subsystem or pathway that their identifiers have in BiGG, VMH, KEGG or MetaCyc, so a group may be only a fragment of its pathway.

Subsystems (reactions, genes):
- Glycerophospholipid metabolism: 185, 23
- Transport, Inner Membrane: 176, 123
- Exchange and demand reactions: 156, 0
- Cofactor and Prosthetic Group Biosynthesis: 138, 120
- Cell Envelope Biosynthesis: 110, 47
- Transport, Outer Membrane Porin: 81, 4
- Nucleotide Salvage Pathway: 80, 53
- Alternate Carbon Metabolism: 73, 68
- Transport: 64, 62
- Membrane Lipid Metabolism: 57, 46
- Inorganic Ion Transport and Metabolism: 44, 33
- Transport, extracellular: 40, 26
- Murein Recycling: 30, 21
- Transport, Outer Membrane: 27, 10
- Arginine and proline metabolism: 26, 27
- Purine and Pyrimidine Biosynthesis: 26, 25
- Oxidative Phosphorylation: 26, 38
- PHAs Metabolism: 24, 3
- Lipopolysaccharide Biosynthesis / Recycling: 24, 18
- Reactions with no subsystem: 20, 15
- Tyrosine, Tryptophan, and Phenylalanine Metabolism: 19, 23
- Valine, leucine, and isoleucine metabolism: 18, 19
- Glycolysis / Gluconeogenesis: 18, 21
- Aromatic Compounds Degradation, Toluene Pathway: 17, 7
- Lysine metabolism: 16, 8
- Methionine Metabolism: 16, 16
- Histidine metabolism: 16, 18
- Cysteine Metabolism: 13, 17
- Threonine and Lysine Metabolism: 13, 13
- Folate Metabolism: 12, 11
- Pentose phosphate pathway: 12, 10
- Murein Biosynthesis: 12, 10
- Citric Acid Cycle: 11, 15
- Aromatic Compounds Degradation, B Ketoadipate pathway: 10, 8
- Pyruvate metabolism: 9, 11
- Alanine and Aspartate Metabolism: 9, 11
- Nitrogen metabolism: 8, 4
- Tyrosine metabolism: 7, 6
- Methylglyoxal Metabolism: 7, 6
- Phosphate and sulfur: 7, 1
- Glycine and Serine Metabolism: 7, 10
- Anaplerotic Reactions: 7, 8
- Lipids: 6, 5
- Vitamins and Cofactor Biosynthesis: 6, 4
- Carbohydrates and related molecules: 6, 3
- Glutamate metabolism: 6, 7
- 4 hydroxyphenylacetate catabolism: 5, 4
- Aromatic Compound degradation: 5, 3
- Valine, leucine and isoleucine degradation: 5, 5
- Amino acids and related molecules: 4, 1
- NAD Metabolism: 4, 5
- Fatty Acid Degradation: 3, 7
- Propanoate metabolism: 3, 7
- Nucleotides and nucleic acids: 3, 1
- TCA cycle: 3, 3
- Sulfur metabolism: 3, 5
- Energy Metabolism: 3, 2
- Purine metabolism: 3, 0
- Folate biosynthesis: 3, 1
- Fatty acid activation: 3, 5
- Central Metabolism: 3, 5
- Glycine, serine, alanine, and threonine metabolism: 3, 2
- Glycolysis: 2, 1
- Aromatic Acid Breakdown: 2, 2
- Purine synthesis: 2, 1
- Other Amino Acid Metabolism: 2, 4
- ATP-driven transport: 2, 8
- Alternate Carbon and Nitrogen source, Amines and Polyamines Metabolism: 2, 1
- Transport, ABC system: 2, 5
- cyanophycin metabolism: 2, 1
- Riboflavin metabolism: 2, 2
- Fructose and mannose metabolism: 2, 2
- Glyoxylate and dicarboxylate metabolism: 2, 6
- Glyoxylate Metabolism: 2, 1
- Terpenoid backbone biosynthesis: 2, 2
- Channel-type facilitator: 2, 5
- Glycine, serine and threonine metabolism: 2, 1
- Biomass and maintenance functions: 2, 3
- Gluconeogenesis: 2, 2
- Respiration: 2, 2
- Benzoate degradation: 1, 3
- Urea cycle and metabolism of amino groups: 1, 2
- Transport of unknown mechanism: 1, 0
- Coenzymes and prosthetic groups: 1, 1
- Purine metabolism (De novo): 1, 2
- IMP Biosynthesis: 1, 2
- Urea cycle/amino group metabolism: 1, 1
- Nucleotides: 1, 0
- Pyrimidine metabolism: 1, 1
- Methane metabolism: 1, 3
- Membrane bioenergetics: 1, 0
- Photosynthesis: 1, 0
- Putative Transporters: 1, 0
- Glycerolipid metabolism: 1, 2
- Calvin cycle/Pentose phosphate pathway: 1, 1
- Glutathione metabolism: 1, 1
- Butanoate metabolism: 1, 1
- Anaplerotic Pathway: 1, 0
- Nucleotide Metabolism: 1, 1
- Polyprenyl Metabolism: 1, 1
- Other: 1, 0
- Nitrite metabolism: 1, 1
- Amino Acid Metabolism: 1, 2
- Fatty Acid Metabolism: 1, 1
- Vitamin B6 metabolism: 1, 1
- Cofactor Metabolism: 1, 0
- Glycogen and sucrose metabolism: 1, 1
- Oxidoreduction of electron transfer metabolites: 1, 1
- SUCC transport: 1, 1
- Cofactor and Prosthetic Group Metabolism: 1, 7
- Tryptophan metabolism: 1, 3

Biomass reaction Biomass reaction: 0.000215957 10-Formyltetrahydrofolate + 0.497466 L-Alanine + 0.000215957 S-Adenosyl-L-methionine + 0.286451 L-Arginine + 0.233442 L-Asparagine + 0.233442 L-Aspartate + 52.4155 ATP + 0.00504062 Calcium + 0.00504062 Chloride + 0.000557809 Coenzyme A + 9.68419e-05 Co2+ + 0.129292 CTP + 0.000686609 Cu2+ + 0.0886878 L-Cysteine + 0.0253397 DATP + 0.0261638 DCTP + 0.0261638 DGTP + 0.0253397 DTTP + 0.000215957 Flavin adenine dinucleotide oxidized + 0.00650293 Fe2+ + 0.00756142 Fe3+ + 0.254849 L-Glutamine + 0.254849 L-Glutamate + 0.59329 Glycine + 0.208303 GTP + 47.0666 H2O + 0.0917461 L-Histidine + 0.281354 L-Isoleucine + 0.189029 Potassium + 0.436303 L-Leucine + 0.332324 L-Lysine + 0.148832 L-Methionine + 0.00840103 Magnesium + 0.000215957 5,10-Methylenetetrahydrofolate + 0.000669178 Mn2+ + 9.68419e-05 Menaquinol 8 + 0.00177318 Nicotinamide adenine dinucleotide + 0.000432883 Nicotinamide adenine dinucleotide phosphate + 0.179414 L-Phenylalanine + 0.214074 L-Proline + 0.000215957 Pyridoxal 5'-phosphate + 0.000215957 Riboflavin + 0.208977 L-Serine + 0.004201 Sulfate + 0.000215957 5,6,7,8-Tetrahydrofolate + 0.000215957 Thiamine diphosphate + 0.245675 L-Threonine + 0.0550478 L-Tryptophan + 0.133541 L-Tyrosine + 0.0968419 Undecaprenyl-diphospho-N-acetylmuramoyl-(N-acetylglucosamine)-L-ala-D-glu-meso-2,6-diaminopimeloyl-D-ala-D-ala + 0.139553 UTP + 0.409798 L-Valine + 0.000330231 Zinc => 52.2462 ADP + 52.2462 H+ + 52.242 Phosphate + 0.749462 Diphosphate